# CPT2
Organism: Homo sapiens
Evidence: text mining, prediction, high-throughput screens or automatic expansion of pathway diagrams; not curated as such by hand
Identifier: P23786
Protein name: Carnitine O-palmitoyltransferase 2, mitochondrial

Text-mined or predicted regulation:
- E2F4 (Transcription factor E2F4) regulates transcription of CPT2 [HTRIdb, PAZAR, DoRothEA confidence D; PMID 17531812]
- Transcription factors without a cited paper, each regulates transcription of CPT2: CEBPA [ARACNe-GTEx, PAZAR, DoRothEA confidence D]; CTCF, ETS1, GATA3, HNF4A, STAT1, TFAP2C [PAZAR, DoRothEA confidence D]; PPARA [ARACNe-GTEx, KEGG, DoRothEA confidence D]; PPARD [RegNetwork, TRED, DoRothEA confidence D]
- Transcription factors without a cited paper, each represses transcription of CPT2: NR2F1 [TFactS, TRRD, DoRothEA confidence D]